Regulon: Phvul.006G221500 targets
Species: Phaseolus vulgaris
Database: PlantRegMap
Method: promoter scan with the factor's binding motif, no further support

Genes with the motif in their promoter (305):
Phvul.001G010300, Phvul.001G015200, Phvul.001G019100, Phvul.001G032200, Phvul.001G034100, Phvul.001G040900, Phvul.001G041600, Phvul.001G042200, Phvul.001G053400, Phvul.001G072200, Phvul.001G074300, Phvul.001G086100, Phvul.001G105000, Phvul.001G118800, Phvul.001G142000, Phvul.001G152500, Phvul.001G166000, Phvul.001G188000, Phvul.001G189500, Phvul.001G192600, Phvul.001G214000, Phvul.001G219200, Phvul.001G220100, Phvul.001G243100, Phvul.001G246100,
Phvul.001G258500, Phvul.001G268700, Phvul.002G008700, Phvul.002G023500, Phvul.002G028700, Phvul.002G030200, Phvul.002G033500, Phvul.002G035000, Phvul.002G041100, Phvul.002G042800, Phvul.002G054500, Phvul.002G055900, Phvul.002G056700, Phvul.002G062000, Phvul.002G072200, Phvul.002G074000, Phvul.002G079400, Phvul.002G086300, Phvul.002G099500, Phvul.002G110300, Phvul.002G119000, Phvul.002G142400, Phvul.002G150600, Phvul.002G168000, Phvul.002G194700,
Phvul.002G201800, Phvul.002G201900, Phvul.002G204600, Phvul.002G232300, Phvul.002G241400, Phvul.002G249200, Phvul.002G254600, Phvul.002G270300, Phvul.002G274500, Phvul.002G296800, Phvul.002G298000, Phvul.002G301300, Phvul.002G302300, Phvul.002G305000, Phvul.002G320800, Phvul.002G324900, Phvul.002G326800, Phvul.003G025900, Phvul.003G035200, Phvul.003G051200, Phvul.003G066500, Phvul.003G071100, Phvul.003G085200, Phvul.003G089600, Phvul.003G102900,
Phvul.003G108900, Phvul.003G116800, Phvul.003G117800, Phvul.003G121200, Phvul.003G126800, Phvul.003G131200, Phvul.003G160900, Phvul.003G167600, Phvul.003G181600, Phvul.003G187000, Phvul.003G188900, Phvul.003G192200, Phvul.003G224000, Phvul.003G251500, Phvul.003G252600, Phvul.003G261900, Phvul.003G269700, Phvul.003G285300, Phvul.004G002200, Phvul.004G006800, Phvul.004G008500, Phvul.004G020000, Phvul.004G022100, Phvul.004G024400, Phvul.004G029100,
Phvul.004G036100, Phvul.004G037000, Phvul.004G040500, Phvul.004G046400, Phvul.004G058200, Phvul.004G071400, Phvul.004G077600, Phvul.004G078800, Phvul.004G084600, Phvul.004G091500, Phvul.004G103600, Phvul.004G106100, Phvul.004G117100, Phvul.004G135100, Phvul.004G141000, Phvul.004G159300, Phvul.004G165800, Phvul.004G170800, Phvul.005G002400, Phvul.005G019500, Phvul.005G046300, Phvul.005G052200, Phvul.005G052600, Phvul.005G070100, Phvul.005G087900,
Phvul.005G092100, Phvul.005G093500, Phvul.005G095900, Phvul.005G098300, Phvul.005G100000, Phvul.005G115100, Phvul.005G120100, Phvul.005G138500, Phvul.005G143300, Phvul.005G145200, Phvul.005G152700, Phvul.005G155700, Phvul.005G155800, Phvul.005G161200, Phvul.005G164400, Phvul.005G169700, Phvul.005G173700, Phvul.005G181300, Phvul.005G182600, Phvul.005G184200, Phvul.006G000300, Phvul.006G003600, Phvul.006G018600, Phvul.006G019100, Phvul.006G021300,
Phvul.006G053700, Phvul.006G056800, Phvul.006G057900, Phvul.006G065400, Phvul.006G078400, Phvul.006G108000, Phvul.006G126000, Phvul.006G133600, Phvul.006G134200, Phvul.006G139200, Phvul.006G142200, Phvul.006G153900, Phvul.006G156700, Phvul.006G160000, Phvul.006G168100, Phvul.006G176300, Phvul.006G184700, Phvul.006G185900, Phvul.006G187600, Phvul.006G200200, Phvul.006G201800, Phvul.006G205600, Phvul.006G208000, Phvul.007G005500, Phvul.007G007600,
Phvul.007G011900, Phvul.007G012400, Phvul.007G013200, Phvul.007G015800, Phvul.007G016500, Phvul.007G018100, Phvul.007G074700, Phvul.007G088100, Phvul.007G099100, Phvul.007G102500, Phvul.007G115000, Phvul.007G135800, Phvul.007G154200, Phvul.007G180800, Phvul.007G185300, Phvul.007G193800, Phvul.007G203100, Phvul.007G208200, Phvul.007G244700, Phvul.007G245200, Phvul.007G245700, Phvul.008G002700, Phvul.008G024100, Phvul.008G034000, Phvul.008G042300,
Phvul.008G043000, Phvul.008G061800, Phvul.008G063900, Phvul.008G064300, Phvul.008G067700, Phvul.008G110300, Phvul.008G116600, Phvul.008G142200, Phvul.008G175900, Phvul.008G183800, Phvul.008G200600, Phvul.008G207800, Phvul.008G211200, Phvul.008G218300, Phvul.008G224500, Phvul.008G224600, Phvul.008G240800, Phvul.008G266300, Phvul.008G280300, Phvul.008G287700, Phvul.008G292400, Phvul.008G292500, Phvul.009G011600, Phvul.009G012500, Phvul.009G013500,
Phvul.009G017500, Phvul.009G047200, Phvul.009G061300, Phvul.009G070600, Phvul.009G071600, Phvul.009G073200, Phvul.009G082100, Phvul.009G082300, Phvul.009G082400, Phvul.009G092500, Phvul.009G092700, Phvul.009G105900, Phvul.009G122700, Phvul.009G129300, Phvul.009G132500, Phvul.009G132900, Phvul.009G146200, Phvul.009G155700, Phvul.009G162500, Phvul.009G166300, Phvul.009G172900, Phvul.009G180400, Phvul.009G191200, Phvul.009G209100, Phvul.009G222100,
Phvul.009G234300, Phvul.009G238000, Phvul.009G248100, Phvul.009G255700, Phvul.009G260500, Phvul.010G001300, Phvul.010G002500, Phvul.010G007000, Phvul.010G019100, Phvul.010G019500, Phvul.010G025000, Phvul.010G039300, Phvul.010G064600, Phvul.010G075500, Phvul.010G081100, Phvul.010G082700, Phvul.010G122400, Phvul.010G129700, Phvul.010G134400, Phvul.010G136700, Phvul.010G145700, Phvul.010G148700, Phvul.010G149600, Phvul.010G157500, Phvul.010G160700,
Phvul.010G161700, Phvul.011G013500, Phvul.011G016600, Phvul.011G045800, Phvul.011G047500, Phvul.011G061200, Phvul.011G063800, Phvul.011G066700, Phvul.011G068100, Phvul.011G071800, Phvul.011G072400, Phvul.011G074300, Phvul.011G076200, Phvul.011G105600, Phvul.011G120500, Phvul.011G136700, Phvul.011G154900, Phvul.011G169800, Phvul.011G178200, Phvul.011G188900, Phvul.011G191400, Phvul.011G191500, Phvul.011G193000, Phvul.011G193100, Phvul.011G193500,
Phvul.011G193600, Phvul.011G195000, Phvul.011G195100, Phvul.011G195700, Phvul.011G210500
